Pathway: Fanconi anemia pathway - Carica papaya (papaya)
KEGG pathway cpap03460
Organism: Carica papaya (papaya) (Eukaryotes > Plants > Eudicots > Papaya family)
The steps and any description are KEGG's general ones. This genome's genes are matched to them by orthology.
Class: Genetic Information Processing > Replication and repair

The Fanconi anemia pathway is required for the efficient repair of damaged DNA, especially interstrand cross-links (ICLs). DNA ICL is directly recognized by FANCM and associated proteins, that recruit the FA core complex. The FA core complex monoubiquitinates FANCD2 and FANCI. The monoubiquitinated FANCD2/FANCI becomes an active form and interacts with a series of DNA repair proteins and facilitates downstream repair pathways. Fanconi anemia is caused by mutations in one of at least 13 FA genes and is characterized by congenital growth abnormalities, bone marrow failure and cancer predisposition.

Interactions and regulation (reference wiring, genes placed by orthology)
* ATR phosphorylates FANCM and 110819874 [FANCI].
* FANCM binds 110820514 [APITD1]/110822978 [STRA13].
* LRS1 inhibits 110809101 [FANCL].
* EMB2423 activates ATR.
* The complex of FANCM + 110809101 [FANCL] + UBC37 + 110820514 [APITD1]/110822978 [STRA13] ubiquitinates 110819874 [FANCI] and 110821819 [FANCD2].
* 110821819 [FANCD2] activates BRCA2B and 110821695 [FAN1].
* BRCA2B activates RAD51.
* 110821695 [FAN1] activates the complex of MLH1 + PMS1.
* The complex of RECQL3/110817328 [BLM] + RMI1 + 110815544 [RMI2] + TOP3A/110807950 [TOP3] binds FANCM and RPA70B group (RPA70B, RPA1A, RPA2, RPA32B, 110808650 [RFA1], 110822723 [RPA3]).
* 110818216 [BRIP1] binds BRCA2B.
* 110818216 [BRIP1] activates the complex of MLH1 + PMS1.
* BRCA2B activates RAD51C.

Genes
* ATR (110819078): LOW QUALITY PROTEIN: serine/threonine-protein kinase ATR [K06640; EC 2.7.11.1]
* FANCM (110813251): LOW QUALITY PROTEIN: DEAD-box ATP-dependent RNA helicase FANCM [K10896]
* 110820514: protein MHF1 homolog [K11511]
* 110822978: protein MHF2 homolog [K15360]
* EMB2423 (110814714): LOW QUALITY PROTEIN: uncharacterized protein LOC110814714 [K11137]
* 110809101: E3 ubiquitin-protein ligase FANCL isoform X1 [K10606; EC 2.3.2.27]
* LRS1 (110809632): WD repeat-containing protein 48 isoform X1 [K15361]
* UBC37 (110818646): uncharacterized protein LOC110818646 isoform X1 [K13960; EC 2.3.2.23]
* 110819874: LOW QUALITY PROTEIN: Fanconi anemia group I protein [K10895]
* 110821819: Fanconi anemia group D2 protein isoform X1 [K10891]
* BRCA2B (110822814): protein BREAST CANCER SUSCEPTIBILITY 2 homolog B isoform X1 [K08775]
* RAD51C (110819456): DNA repair protein RAD51 homolog 3 isoform X1 [K10870]
* RAD51 (110825838): DNA repair protein RAD51 homolog [K04482]
* 110818216: Fanconi anemia group J protein [K15362; EC 5.6.2.3]
* 110821695: fanconi-associated nuclease 1 homolog [K15363; EC 3.1.21.-, 3.1.4.1]
* MLH1 (110815008): DNA mismatch repair protein MLH1 [K08734]
* PMS1 (110821308): DNA mismatch repair protein PMS1 [K10858]
* REV1 (110810468): LOW QUALITY PROTEIN: DNA repair protein REV1 [K03515; EC 2.7.7.-]
* 110815295: DNA polymerase zeta catalytic subunit-like [K02350; EC 2.7.7.7]
* 110815393: DNA polymerase zeta catalytic subunit-like [K02350; EC 2.7.7.7]
* 110810424: DNA polymerase kappa [K03511; EC 2.7.7.7]
* RMI1 (110822948): recQ-mediated genome instability protein 1 [K10990]
* 110815544: uncharacterized protein LOC110815544 isoform X1 [K15365]
* 110807950: DNA topoisomerase 3-beta isoform X1 [K03165; EC 5.6.2.1]
* TOP3A (110816468): DNA topoisomerase 3-alpha [K03165; EC 5.6.2.1]
* 110817328: ATP-dependent DNA helicase Q-like 4A isoform X1 [K10901; EC 5.6.2.4]
* RECQL3 (110822523): ATP-dependent DNA helicase Q-like 3 [K10901; EC 5.6.2.4]
* 110808650: LOW QUALITY PROTEIN: replication protein A 70 kDa DNA-binding subunit E-like [K07466]
* RPA70B (110813464): replication protein A 70 kDa DNA-binding subunit B-like [K07466]
* RPA1A (110817668): replication protein A 70 kDa DNA-binding subunit A [K07466]
* RPA2 (110811389): replication protein A 32 kDa subunit A [K10739]
* RPA32B (110826403): replication protein A 32 kDa subunit B-like [K10739]
* 110822723: replication protein A 14 kDa subunit B [K10740]
* MUS81 (110806805): crossover junction endonuclease MUS81 [K08991; EC 3.1.22.-]
* 110812911: crossover junction endonuclease EME1B-like isoform X1 [K10882; EC 3.1.22.-]
* UVH1 (110825644): DNA repair endonuclease UVH1-like isoform X1 [K10848; EC 3.1.-.-]
* ERCC1 (110812430): DNA excision repair protein ERCC-1 [K10849]
* 110806782: structure-specific endonuclease subunit SLX1 [K15078; EC 3.6.1.-]
* 110823887: uncharacterized protein LOC110823887 [K15078; EC 3.6.1.-]
